A KEGG organism pathway
Organism: Saccharothrix syringae (Prokaryotes > Bacteria > Actinomycetota > Saccharothrix)
Projected from a reference pathway through KEGG orthologs, so not all of it need apply to this organism.

## Reaction sequence 1 (genes listed for only part of it)
Step 1: Acetyl-CoA <=> Acetoacetyl-CoA. 2 Acetyl-CoA <=> CoA + Acetoacetyl-CoA (R00238, EC 2.3.1.9). Catalysed by acetyl-CoA C-acetyltransferase: EKG83_03670, EKG83_09470, EKG83_21895, EKG83_38190, EKG83_40825, EKG83_45945.
Step 2: Acetoacetyl-CoA + Acetyl-CoA => (S)-3-Hydroxy-3-methylglutaryl-CoA. Reaction R01978. No gene is listed for this step.
Step 3: (S)-3-Hydroxy-3-methylglutaryl-CoA => Acetoacetate + Acetyl-CoA. (S)-3-Hydroxy-3-methylglutaryl-CoA <=> Acetyl-CoA + Acetoacetate (R01360, EC 4.1.3.4). Catalysed by hydroxymethylglutaryl-CoA lyase: EKG83_42650.
Step 4: Acetoacetate <=> (R)-3-Hydroxybutanoate. (R)-3-Hydroxybutanoate + NAD+ <=> Acetoacetate + NADH + H+ (R01361, EC 1.1.1.30). Catalysed by 3-hydroxybutyrate dehydrogenase: EKG83_09400.
Step 5: From the product of step 3: Acetoacetate => Acetone. Reaction R01366. No gene is listed for this step.

## Further reactions
4-Aminobutanoate <=> Succinate semialdehyde. 4-Aminobutanoate + 2-Oxoglutarate <=> Succinate semialdehyde + L-Glutamate (R01648, EC 2.6.1.19). Catalysed by 4-aminobutyrate aminotransferase: EKG83_34835; 4-aminobutyrate aminotransferase / (S)-3-amino-2-methylpropionate transaminase / 5-aminovalerate transaminase: gabT (EKG83_35200).
Acetoacetate <=> Acetoacetyl-CoA. Succinyl-CoA + Acetoacetate <=> Succinate + Acetoacetyl-CoA (R00410, EC 2.8.3.5). Catalysed by 3-oxoacid CoA-transferase subunit A: EKG83_21900; 3-oxoacid CoA-transferase subunit B: EKG83_21905.
Acetoacetate => Acetoacetyl-CoA. ATP + Acetoacetate + CoA <=> AMP + Diphosphate + Acetoacetyl-CoA (R01357, EC 6.2.1.16). Catalysed by acetoacetyl-CoA synthetase: EKG83_00845.
Succinate <=> Fumarate. Quinone + Succinate <=> Hydroquinone + Fumarate (R02164, EC 1.3.5.1). Catalysed by succinate dehydrogenase flavoprotein subunit: EKG83_08295, EKG83_40435, EKG83_43075; succinate dehydrogenase iron-sulfur subunit: EKG83_08300, EKG83_40430, EKG83_43080; succinate dehydrogenase cytochrome b subunit: EKG83_40440, sdhC (EKG83_43065); succinate dehydrogenase membrane anchor subunit: EKG83_43070.
Pyruvate => (S)-2-Acetolactate. (S)-2-Acetolactate + CO2 <=> 2 Pyruvate (R00226, EC 2.2.1.6). Catalysed by acetolactate synthase I/II/III large subunit: EKG83_40315; acetolactate synthase I/III small subunit: ilvN (EKG83_40310).
Pyruvate => Acetyl-CoA. 2 Reduced ferredoxin + Acetyl-CoA + CO2 + 2 H+ <=> 2 Oxidized ferredoxin + Pyruvate + CoA (R01196, EC 1.2.7.11). Catalysed by 2-oxoglutarate/2-oxoacid ferredoxin oxidoreductase subunit alpha: EKG83_44280; 2-oxoglutarate/2-oxoacid ferredoxin oxidoreductase subunit beta: EKG83_44285.
Crotonoyl-CoA <=> (S)-3-Hydroxybutanoyl-CoA. (S)-3-Hydroxybutanoyl-CoA <=> Crotonoyl-CoA + H2O (R03026, EC 4.2.1.17). Catalysed by enoyl-CoA hydratase: EKG83_40625, EKG83_44275; 3-hydroxyacyl-CoA dehydrogenase / enoyl-CoA hydratase / 3-hydroxybutyryl-CoA epimerase: EKG83_38195.
(S)-3-Hydroxybutanoyl-CoA <=> Acetoacetyl-CoA. (S)-3-Hydroxybutanoyl-CoA + NAD+ <=> Acetoacetyl-CoA + NADH + H+ (R01975, EC 1.1.1.35). Catalysed by 3-hydroxyacyl-CoA dehydrogenase / enoyl-CoA hydratase / 3-hydroxybutyryl-CoA epimerase: EKG83_38195.
(S)-3-Hydroxybutanoyl-CoA <=> Acetoacetyl-CoA. (S)-3-Hydroxybutanoyl-CoA + NADP+ <=> Acetoacetyl-CoA + NADPH + H+ (R01976, EC 1.1.1.157). Catalysed by 3-hydroxybutyryl-CoA dehydrogenase: EKG83_03190, EKG83_15865, EKG83_31580, EKG83_35065, EKG83_40890.
(S)-3-Hydroxybutanoyl-CoA <=> (R)-3-Hydroxybutanoyl-CoA (R03276, EC 5.1.2.3). Catalysed by 3-hydroxyacyl-CoA dehydrogenase / enoyl-CoA hydratase / 3-hydroxybutyryl-CoA epimerase: EKG83_38195.
Crotonoyl-CoA => Butanoyl-CoA. Butanoyl-CoA + NADP+ <=> Crotonoyl-CoA + NADPH + H+ (R09738, EC 1.3.1.86). Catalysed by crotonyl-CoA reductase: ccrA (EKG83_40835), ccrA (EKG83_15875).

## Compounds on the reference map, across all species
Pyruvate; Acetyl-CoA; L-Glutamate; 2-Oxoglutarate; Succinate; Succinyl-CoA; Fumarate; Methanol; Butanoyl-CoA; Acetoacetate; Acetone; Succinate semialdehyde; Butanoic acid; Acetoacetyl-CoA; 4-Aminobutanoate; (S)-3-Hydroxy-3-methylglutaryl-CoA; (R)-Malate; Diacetyl; (R)-Acetoin; Crotonoyl-CoA; 4-Hydroxybutanoic acid; (R)-3-Hydroxybutanoate; (S)-3-Hydroxybutanoyl-CoA; Maleic acid; Butanal; (S)-Acetoin; Propan-2-ol; Vinylacetyl-CoA; Glutaconyl-1-CoA; Butanoylphosphate; 2-Hydroxyglutarate; (R,R)-Butane-2,3-diol; (S,S)-Butane-2,3-diol; 2-Hydroxyglutaryl-CoA; (R)-3-Hydroxybutanoyl-CoA; (R)-3-((R)-3-Hydroxybutanoyloxy)butanoate; (S)-2-Acetolactate; 1-Butanol; Poly-beta-hydroxybutyrate; 3-Butynoate; 3-Butyn-1-al; 3-Butyn-1-ol; 4-Hydroxybutyryl-CoA; Methyl acetate; meso-2,3-Butanediol; Propane; Butane

Name of this pathway: Butanoate metabolism - Saccharothrix syringae
KEGG pathway ssyi00650
Class: Metabolism > Carbohydrate metabolism

## Related pathways
Glycolysis / Gluconeogenesis; Citrate cycle (TCA cycle); Alanine, aspartate and glutamate metabolism; Arginine and proline metabolism; Pyruvate metabolism; Vitamin B6 metabolism; Biosynthesis of type II polyketide backbone
